Organism: Rugamonas apoptosis. Proteins placed by automatic annotation (unreviewed entries).

Sub-pathway: phosphatidylethanolamine from CDP-diacylglycerol
Step 2 of 2: phosphatidylserine decarboxylase (EC 4.1.1.65). Genes: psd (H3H39_26690, A0A7W2FFD3)
  a 1,2-diacyl-sn-glycero-3-phospho-L-serine + H(+) = a 1,2-diacyl-sn-glycero-3-phosphoethanolamine + CO2 [RHEA:20828]

Pathway: phosphatidylethanolamine biosynthesis (phospholipid metabolism) in Rugamonas apoptosis.
